Cell cycle organisation > cell cycle control > cyclin-dependent regulation > cyclin activities > cyclin (CYCC)
Zostera marina, MapMan bin assignment (PLAZA 5.0)

Identifier: 13.1.1.1.3
Parent bin: Cell cycle organisation > cell cycle control > cyclin-dependent regulation > cyclin activities

Genes assigned to this bin (1):
- Zosma05g02120
